L-serine biosynthesis in Thermochaetoides thermophila DSM 1495

Class: Amino-acid biosynthesis. Proteins placed by automatic annotation (unreviewed entries).

Sub-pathway: L-serine from 3-phospho-D-glycerate
Step 1 of 3: phosphoglycerate dehydrogenase (EC 1.1.1.95). Genes: CTHT_0043210 (G0SAR4)
  (2R)-3-phosphoglycerate + NAD(+) = 3-phosphooxypyruvate + NADH + H(+) [RHEA:12641]
Step 1 of 3: phosphoglycerate dehydrogenase (EC 1.1.1.95); 2-oxoglutarate reductase (EC 1.1.1.399). Genes: CTHT_0028080 (G0S7G7)
  (2R)-3-phosphoglycerate + NAD(+) = 3-phosphooxypyruvate + NADH + H(+) [RHEA:12641]
  (R)-2-hydroxyglutarate + NAD(+) = 2-oxoglutarate + NADH + H(+) [RHEA:49612]
Step 2 of 3: phosphoserine transaminase (EC 2.6.1.52). Genes: CTHT_0028130 (G0S7H2)
  O-phospho-L-serine + 2-oxoglutarate = 3-phosphooxypyruvate + L-glutamate [RHEA:14329]
  4-(phosphooxy)-L-threonine + 2-oxoglutarate = (R)-3-hydroxy-2-oxo-4-phosphooxybutanoate + L-glutamate [RHEA:16573]

Not placed at a step:
Other members. Genes: CTHT_0012220 (G0S137)
